(R)-pantothenate biosynthesis in Rudanella paleaurantiibacter

Class: Cofactor biosynthesis. Proteins placed by automatic annotation (unreviewed entries).

Sub-pathway: (R)-pantoate from 3-methyl-2-oxobutanoate
Step 1 of 2: 3-methyl-2-oxobutanoate hydroxymethyltransferase (EC 2.1.2.11). Genes: panB (F5984_16945, A0A7J5TXE0)
  (6R)-5,10-methylene-5,6,7,8-tetrahydrofolate + 3-methyl-2-oxobutanoate + H2O = 2-dehydropantoate + (6S)-5,6,7,8-tetrahydrofolate [RHEA:11824]

Sub-pathway: beta-alanine from L-aspartate
Step 1 of 1: aspartate 1-decarboxylase (EC 4.1.1.11). Genes: panD (F5984_10980, A0A7J5U0M5)
  L-aspartate + H(+) = beta-alanine + CO2 [RHEA:19497]

Sub-pathway: (R)-pantothenate from (R)-pantoate and beta-alanine
Step 1 of 1: pantoate--beta-alanine ligase (AMP-forming) (EC 6.3.2.1). Genes: panC (F5984_18770, A0A7J5TVU0)
  (R)-pantoate + beta-alanine + ATP = (R)-pantothenate + AMP + diphosphate + H(+) [RHEA:10912]
